MapMan bin: Secondary metabolism > terpenoids > mevalonate pathway > 3-hydroxy-3-methylglutaryl-CoA synthase
Species: Schrenkiella parvula
Database: MapMan bin assignment (PLAZA 5.0)
Identifier: 9.1.1.2
Parent bin: Secondary metabolism > terpenoids > mevalonate pathway

Genes assigned to this bin (1):
- Sp6g05630
